Vesicle trafficking > post-Golgi trafficking > clathrin coated vesicle (CCV) machinery > AP-1 trans-Golgi network cargo adaptor complex
Carpinus fangiana, MapMan bin assignment (PLAZA 5.0)

Identifier: 22.3.1.2
Parent bin: Vesicle trafficking > post-Golgi trafficking > clathrin coated vesicle (CCV) machinery
Child terms with annotated genes: Vesicle trafficking > post-Golgi trafficking > clathrin coated vesicle (CCV) machinery > AP-1 trans-Golgi network cargo adaptor complex > large subunit gamma (AP1G) (2); Vesicle trafficking > post-Golgi trafficking > clathrin coated vesicle (CCV) machinery > AP-1 trans-Golgi network cargo adaptor complex > large subunit beta (AP1/2B) (3); Vesicle trafficking > post-Golgi trafficking > clathrin coated vesicle (CCV) machinery > AP-1 trans-Golgi network cargo adaptor complex > medium subunit mu (AP1M) (2)

Vesicle trafficking > post-Golgi trafficking > clathrin coated vesicle (CCV) machinery > AP-1 trans-Golgi network cargo adaptor complex > large subunit gamma (AP1G) (2):
- Cfa009113
- Cfa025901

Vesicle trafficking > post-Golgi trafficking > clathrin coated vesicle (CCV) machinery > AP-1 trans-Golgi network cargo adaptor complex > large subunit beta (AP1/2B) (3):
Cfa012203, Cfa025216, Cfa024790

Vesicle trafficking > post-Golgi trafficking > clathrin coated vesicle (CCV) machinery > AP-1 trans-Golgi network cargo adaptor complex > medium subunit mu (AP1M) (2):
Cfa009196, Cfa023946
